Gut microbiome atlas model msp_1229: Inositol phosphate metabolism
Organism: Bacteroides ilei (metagenomic species pangenome msp_1229)
3 reactions.
The model file names no subsystems; reactions are grouped by the subsystem or pathway that their identifiers have in BiGG, VMH, KEGG or MetaCyc, so a group may be only a fragment of its pathway.

1. myo-Inositol 1-phosphate phosphahydrolase (rxn00881), EC 3.1.3.25
   H2O + Inositol 1-phosphate -> Phosphate + H+ + L-Inositol  (cytosol)

2. myo-Inositol 4-phosphate phosphahydrolase (rxn00882), EC 3.1.3.25
   H2O + Inositol 4-phosphate -> Phosphate + H+ + L-Inositol  (cytosol)

3. ATP:1-Phosphatidyl-1D-myo-inositol 4-phosphotransferase (rxn06365), EC 2.7.1.67
   ATP + 1-Phosphatidyl-myo-inositol -> ADP + Phosphatidylinositol 4-phosphate  (cytosol)